Organism: Candidatus Phytoplasma oryzae. Proteins placed by automatic annotation (unreviewed entries).

Other members. Genes: efp (DH96_00115, A0A139JQW5)

Pathway: polypeptide chain elongation (protein biosynthesis) in Candidatus Phytoplasma oryzae.
